[NiFe] hydrogenase maturation in Eubacterium uniforme

Class: Protein modification. Proteins placed by automatic annotation (unreviewed entries).

Member. Genes: SAMN02745111_00619 (A0A1T4VD18)
  C-terminal L-cysteinyl-[HypE protein] + carbamoyl phosphate + ATP + H2O = C-terminal S-carboxamide-L-cysteinyl-[HypE protein] + AMP + phosphate + diphosphate + H(+) [RHEA:55636]
